MapMan bin: Photosynthesis > photophosphorylation > photosystem II > photosynthetic acclimation > acclimation factor activities
Species: Chara braunii
Database: MapMan bin assignment (PLAZA 5.0)
Identifier: 1.1.1.5.5
Parent bin: Photosynthesis > photophosphorylation > photosystem II > photosynthetic acclimation
Child terms with annotated genes: Photosynthesis > photophosphorylation > photosystem II > photosynthetic acclimation > acclimation factor activities > acclimation factor (APE) (1); Photosynthesis > photophosphorylation > photosystem II > photosynthetic acclimation > acclimation factor activities > light-responsive regulatory protein (SEP) (1)

Photosynthesis > photophosphorylation > photosystem II > photosynthetic acclimation > acclimation factor activities > acclimation factor (APE) (1):
CBR_g44937

Photosynthesis > photophosphorylation > photosystem II > photosynthetic acclimation > acclimation factor activities > light-responsive regulatory protein (SEP) (1):
CBR_g770
